LOC104229023 targets (part 1 of 4)
Nicotiana sylvestris, PlantRegMap

Genes with the motif in their promoter (7405):
LOC104212645, LOC104229823, LOC104221017, LOC104234521, LOC104237020, LOC104225181, LOC104236803, TRNAR-UCG, LOC104211760, LOC104227356, LOC104224931, LOC104220213, LOC104225434, LOC104230563, LOC104234621, LOC104211193, LOC104243402, LOC104214327, LOC104235751, LOC104217619, LOC104241080, LOC104221198, LOC104246504, LOC104248376, LOC104226835,
LOC104231869, LOC104246387, LOC104235149, LOC104220727, LOC104249440, LOC104225135, LOC104213929, LOC104210636, LOC104230216, LOC104235063, LOC104217495, LOC104233335, LOC104216839, LOC104245587, LOC104245534, LOC104234120, LOC104228764, LOC104241269, LOC104237959, LOC104228720, LOC104230236, LOC104212629, LOC104220324, LOC104239712, LOC104232396,
LOC104248031, LOC104230145, LOC104218964, LOC104218913, LOC104249114, LOC104240395, LOC104212781, LOC104226782, LOC104231271, LOC104221283, LOC104232978, LOC104236030, LOC104217213, LOC104235818, LOC104224460, LOC104227372, LOC104229743, LOC104243885, LOC104217447, LOC104219458, LOC104215218, LOC104233751, LOC104229501, LOC104213599, LOC104249260,
LOC104231629, LOC104214068, LOC104238248, LOC104241884, LOC104215142, LOC104234576, LOC104216203, LOC104231148, LOC104231783, LOC104222389, LOC104218657, LOC104228814, LOC104210171, LOC104241352, LOC104212438, LOC104213993, LOC104210578, LOC104233893, LOC104230140, LOC104241733, LOC104230104, LOC104215027, LOC104217582, LOC104212498, LOC104214777,
LOC104223946, LOC104229833, LOC104211106, LOC104225325, LOC104234366, LOC104216986, LOC104231555, LOC104220772, LOC104210665, LOC104224447, LOC104236158, LOC104213992, LOC104240888, LOC104239848, LOC104245876, LOC104211822, LOC104237512, LOC104225685, LOC104237554, LOC104231094, LOC104244344, LOC104222366, LOC104227317, LOC104223297, LOC104234689,
LOC104240328, LOC104246557, LOC104225087, LOC104248493, LOC104231302, LOC104212610, LOC104211044, LOC104244376, LOC104211128, LOC104216858, LOC104234639, LOC104245827, LOC104223926, LOC104231797, LOC104234163, LOC104237233, LOC104234147, LOC104233573, LOC104218753, LOC104249135, LOC104213606, LOC104238928, LOC104218447, LOC104229640, LOC104223447,
LOC104222713, LOC104213898, LOC104245236, LOC104246393, LOC104246392, LOC104244455, LOC104220632, LOC104211904, LOC104214377, LOC104244188, LOC104215855, LOC104229052, LOC104210855, LOC104219835, LOC104249689, LOC104220468, LOC104218789, LOC104234843, LOC104213770, LOC104239780, LOC104243097, LOC104233620, LOC104235967, LOC104213143, LOC104218624,
LOC104221572, LOC104216079, LOC104247311, LOC104223737, LOC104235096, LOC104247715, LOC104231683, trnS, LOC104245793, LOC104224442, LOC104210940, LOC104218310, LOC104247672, LOC104223751, LOC104223606, LOC104223096, LOC104239722, LOC104214400, TRNAE-CUC, LOC104211201, LOC104217829, LOC104235654, LOC104239059, LOC104231136, LOC104236677,
LOC104228622, LOC104248208, LOC104243278, LOC104227375, LOC104243449, LOC104222415, LOC104221694, LOC104217864, LOC104225043, LOC104248286, LOC104240044, LOC104225688, LOC104212196, LOC104226849, LOC104219526, LOC104233077, LOC104222556, LOC104240677, LOC104242725, LOC104235106, LOC104238998, LOC104214428, LOC104235461, LOC104239964, LOC104244054,
LOC104233073, LOC104213850, LOC104249137, LOC104221739, LOC104229786, LOC104211042, LOC104236893, LOC104230466, LOC104212007, LOC104227134, TRNAQ-CUG, LOC104244759, LOC104248083, LOC104248753, LOC104224280, LOC104237838, LOC104219971, LOC104229632, LOC104213260, LOC104220266, LOC104249088, LOC104241582, LOC104217676, LOC104235366, LOC104239009,
LOC104234342, LOC104222963, LOC104213687, LOC104220646, LOC104229006, LOC104235978, LOC104214146, LOC104246505, LOC104234653, LOC104230186, LOC104228658, LOC104239015, LOC104236780, LOC104248954, LOC104228326, LOC104237366, LOC104229400, LOC104217293, LOC104244652, LOC104236261, LOC104212104, LOC104246337, LOC104225997, LOC104232140, LOC104224491,
LOC104213052, LOC104248926, LOC104232898, LOC104247874, LOC104226942, LOC104231121, LOC104240754, LOC104225655, LOC104233938, LOC104220472, LOC104216661, LOC104227562, LOC104229396, LOC104217512, LOC104247453, LOC104216617, LOC104225538, LOC104217250, LOC104240434, LOC104229293, LOC104231613, LOC104226249, LOC104237830, LOC104220906, LOC104228170,
LOC104219325, LOC104239236, LOC104214294, LOC104232455, LOC104212582, LOC104230435, LOC104218575, LOC104237290, LOC104233035, LOC104243391, LOC104233699, LOC104218502, LOC104228341, LOC104212721, LOC104238462, LOC104224190, LOC104215150, LOC104227349, LOC104231585, LOC104223928, LOC104247051, LOC104249994, LOC104239716, LOC104236005, LOC104239902,
LOC104244844, LOC104219316, LOC104233370, LOC104220196, LOC104219005, LOC104229366, LOC104221840, LOC104244469, LOC104248368, LOC104226515, LOC104248097, LOC104227870, LOC104232226, LOC104244948, LOC104229313, LOC104231892, LOC104229779, LOC104225184, LOC104236246, LOC104243101, LOC104226159, LOC104241170, LOC104240945, LOC104218870, LOC104235537,
LOC104221979, ndhF, LOC104237491, LOC104233310, LOC104219105, LOC104223975, LOC104232379, LOC104240950, LOC104238646, LOC104236280, LOC104248117, LOC104239048, LOC104231268, LOC104239998, LOC104235679, LOC104237167, LOC104240347, LOC104225947, LOC104218139, LOC104230053, LOC104216510, LOC104236874, LOC104232769, LOC104231368, LOC104246917,
LOC104218248, LOC104220687, LOC104231947, LOC104210228, LOC104241931, LOC104219710, LOC104220651, LOC104225995, LOC104225979, LOC104210326, LOC104215273, LOC104228477, LOC104215120, LOC104241721, LOC104227947, LOC104211259, LOC104214266, LOC104242591, LOC104239008, LOC104221131, LOC104240251, LOC104231676, LOC104223892, LOC104214520, LOC104241564,
LOC104240178, LOC104241052, LOC104224557, LOC104218539, LOC104220453, LOC104219193, LOC104233593, LOC104239116, LOC104228432, LOC104228078, LOC104225886, LOC104211082, LOC104213294, LOC104243298, LOC104220249, LOC104249096, LOC104219796, LOC104240109, LOC104219135, LOC104241450, LOC104219254, LOC104244273, LOC104249000, LOC104245030, LOC104244443,
LOC104213118, LOC104228645, LOC104220061, LOC104221511, LOC104217316, LOC104211572, LOC104220709, LOC104246420, LOC104229947, LOC104235618, LOC104221013, LOC104218104, LOC104210617, LOC104232126, LOC104247088, LOC104245424, LOC104223899, LOC104245026, LOC104237204, LOC104246944, LOC104246549, LOC104231501, LOC104229734, LOC104247678, LOC104220181,
LOC104238883, LOC104248802, LOC104247286, LOC104235180, LOC104215325, LOC104219595, LOC104234563, LOC104229588, LOC104239207, LOC104232471, LOC104235791, LOC104214698, LOC104209955, LOC104212388, LOC104242444, LOC104238943, LOC104241600, LOC104221838, LOC104242373, LOC104248017, LOC104221084, LOC104211793, LOC104212890, LOC104214981, LOC104229401,
LOC104219412, LOC104232861, LOC104220685, LOC104223431, LOC104227143, LOC104227502, LOC104233565, LOC104224113, LOC104232511, LOC104249852, LOC104224237, LOC104215682, LOC104239618, LOC104246860, LOC104232704, LOC104215940, LOC104249362, LOC104237245, LOC104217809, LOC104242676, LOC104238312, LOC104235338, LOC104217794, LOC104219707, LOC104222770,
LOC104244176, LOC104244931, LOC104239736, LOC104215388, LOC104244075, LOC104222754, LOC104238298, LOC104231186, LOC104226043, LOC104219556, LOC104233361, LOC104247807, LOC104246971, LOC104211187, LOC104211798, LOC104226459, LOC104220998, LOC104220321, LOC104212495, LOC104233951, LOC104242964, LOC104215987, LOC104245127, LOC104245859, LOC104236813,
LOC104220492, LOC104217246, initiation, LOC104244352, LOC104249760, LOC104222461, LOC104214591, LOC104248792, LOC104220319, LOC104217596, LOC104211274, LOC104228931, LOC104234025, LOC104244373, LOC104224643, LOC104234428, LOC104211027, LOC104228309, LOC104235544, LOC104232894, LOC104225005, LOC104229101, LOC104212635, LOC104248759, LOC104214720,
LOC104222245, LOC104222663, LOC104246624, LOC104229713, LOC104216718, LOC104246375, LOC104226364, LOC104242996, LOC104234301, LOC104212099, LOC104245746, LOC104214090, LOC104239550, LOC104234790, LOC104218176, LOC104217333, LOC104239275, LOC104220368, LOC104217049, LOC104224956, LOC104239532, LOC104243135, LOC104211400, LOC104233625, LOC104214625,
LOC104228812, LOC104238426, LOC104237565, LOC104232068, LOC104217187, LOC104222686, LOC104235057, LOC104235594, LOC104213131, LOC104234892, LOC104229825, LOC104242936, LOC104248276, LOC104213925, LOC104229945, LOC104240265, LOC104225499, LOC104247548, LOC104237547, LOC104231668, LOC104248863, LOC104223417, LOC104243503, LOC104234852, LOC104212805,
LOC104216802, LOC104215031, LOC104241145, LOC104217398, LOC104233043, LOC104213612, LOC104248078, LOC104234457, LOC104212632, LOC104239410, LOC104225749, LOC104223763, LOC104246607, LOC104212819, LOC104234716, LOC104240394, LOC104241311, LOC104214586, LOC104234578, LOC104231616, LOC104248434, LOC104237326, LOC104247039, LOC104219379, LOC104242728,
LOC104231065, LOC104242264, LOC104218218, LOC104211006, LOC104244272, LOC104216471, LOC104246152, LOC104213622, LOC104225108, LOC104221777, LOC104236774, LOC104215299, LOC104249244, LOC104211415, LOC104227938, LOC104225971, LOC104217862, LOC104241009, LOC104236625, LOC104213006, LOC104215373, LOC104240865, LOC104244006, LOC104225045, LOC104235952,
LOC104216080, LOC104225792, LOC104244381, LOC104233102, LOC104248392, LOC104212042, LOC104217038, LOC104239261, LOC104216732, LOC104220889, LOC104234648, LOC104234553, LOC104220115, LOC104213814, LOC104227256, LOC104237185, LOC104229361, LOC104239761, LOC104222813, LOC104213686, LOC104212109, LOC104244517, LOC104238752, LOC104238228, LOC104249967,
LOC104216036, LOC104222486, LOC104232828, LOC104226521, LOC104237996, LOC104233856, LOC104242839, LOC104237517, LOC104237967, LOC104221974, LOC104243241, LOC104229839, LOC104242949, LOC104236269, LOC104242577, LOC104243582, LOC104218410, LOC104249992, LOC104219143, LOC104220341, LOC104220438, LOC104240741, LOC104226479, LOC104235534, LOC104245511,
LOC104223657, LOC104237152, LOC104218996, LOC104227941, LOC104238862, LOC104239820, LOC104246556, LOC104235777, LOC104234426, LOC104212528, LOC104239576, LOC104218300, LOC104225446, LOC104238052, LOC104222648, LOC104232171, LOC104235501, LOC104243414, LOC104219570, LOC104211802, LOC104218255, LOC104238060, LOC104213193, LOC104228319, LOC104245605,
LOC104229691, LOC104219929, LOC104245724, LOC104222338, LOC104214801, LOC104243583, LOC104249224, LOC104214023, LOC104246834, LOC104217887, LOC104243735, LOC104217465, LOC104221143, LOC104221858, LOC104211012, LOC104231657, LOC104217869, LOC104239482, LOC104227210, LOC104242506, LOC104245411, LOC104236931, trnG, LOC104216612, LOC104225752,
LOC104246049, LOC104244875, LOC104220160, LOC104234624, LOC104246821, LOC104241519, LOC104230383, LOC104226829, LOC104223646, LOC104229950, LOC104213436, LOC104210783, LOC104232022, LOC104233795, LOC104235181, LOC104245508, LOC104220926, LOC104224783, LOC104247460, LOC104238533, LOC104235853, LOC104230749, LOC104239438, LOC104233104, LOC104219028,
LOC104224256, LOC104242353, LOC104249764, LOC104246724, LOC104218174, LOC104216722, LOC104237341, LOC104210842, LOC104241650, LOC104237274, LOC104245083, LOC104237163, LOC104235564, LOC104234443, LOC104225865, LOC104222992, LOC104224255, LOC104228533, LOC104240279, LOC104222723, LOC104211275, LOC104216659, LOC104237982, LOC104238443, LOC104217591,
LOC104213646, LOC104220565, LOC104246053, LOC104232590, LOC104214954, LOC104235176, LOC104212503, LOC104210455, LOC104236757, LOC104225731, LOC104235031, LOC104217195, LOC104214693, LOC104237006, LOC104239324, LOC104223991, LOC104210624, LOC104229010, LOC104234551, LOC104250123, LOC104216633, LOC104212024, LOC104236063, LOC104245760, LOC104220950,
LOC104243496, LOC104228981, LOC104234279, LOC104225191, LOC104222793, LOC104215063, LOC104215176, LOC104215040, LOC104237586, LOC104221548, LOC104213195, LOC104232660, LOC104236260, LOC104219141, LOC104222848, LOC104231996, LOC104239118, LOC104245017, LOC104235523, LOC104248410, LOC104216455, LOC104241475, LOC104232026, LOC104243351, LOC104248946,
LOC104242933, TRNAV-AAC, LOC104222986, LOC104235347, LOC104213420, LOC104228220, LOC104242396, LOC104236235, LOC104228083, LOC104222978, LOC104228412, LOC104229548, LOC104247044, LOC104237308, LOC104214947, LOC104231981, LOC104238302, LOC104231220, LOC104225475, LOC104214011, LOC104230819, LOC104221047, LOC104242540, LOC104210413, LOC104217452,
LOC104242104, LOC104211801, LOC104247505, LOC104210613, LOC104234619, LOC104214620, LOC104232242, LOC104230346, LOC104215549, LOC104239398, LOC104222706, LOC104220661, LOC104236936, LOC104221597, LOC104214658, LOC104235514, LOC104239057, LOC104223727, LOC104221319, LOC104214718, LOC104224686, LOC104225906, LOC104226509, LOC104218808, LOC104232482,
LOC104219083, LOC104249754, LOC104210785, LOC104242408, LOC104230434, LOC104213047, LOC104240079, LOC104221723, LOC104213947, LOC104224391, LOC104212057, LOC104230508, LOC104245961, LOC104210740, LOC104233538, LOC104248943, LOC104235294, LOC104219078, LOC104230362, LOC104219459, LOC104238799, LOC104217256, LOC104245451, LOC104246449, LOC104228827,
LOC104211995, LOC104213575, LOC104233736, LOC104235341, LOC104225658, LOC104223987, LOC104226218, LOC104248068, LOC104218889, LOC104222448, LOC104234706, LOC104247315, LOC104216212, LOC104215521, LOC104212362, LOC104224944, LOC104217377, LOC104229310, LOC104245897, LOC104214072, LOC104245749, LOC104234362, LOC104221846, LOC104226972, LOC104225163,
LOC104223453, LOC104221664, LOC104246492, LOC104227207, LOC104231762, LOC104217988, LOC104242488, LOC104249835, LOC104244040, LOC104237486, LOC104248050, LOC104211005, LOC104212390, LOC104234118, LOC104210576, LOC104210011, LOC104233924, LOC104228577, LOC104245482, LOC104222662, LOC104236557, LOC104233412, LOC104213114, LOC104215305, LOC104229183,
LOC104218766, LOC104231746, LOC104234138, LOC104211185, LOC104246046, LOC104216667, LOC104230079, LOC104229279, LOC104210137, LOC104239852, LOC104233080, LOC104236523, LOC104242012, LOC104230681, LOC104238187, LOC104224671, LOC104234474, LOC104247206, LOC104229360, LOC104246069, LOC104240430, LOC104231329, LOC104239781, LOC104233301, LOC104242151,
LOC104239479, LOC104212430, LOC104218247, LOC104230548, LOC104212983, LOC104225485, LOC104244546, LOC104234393, LOC104220851, LOC104243430, LOC104243397, LOC104223243, LOC104224277, LOC104235586, LOC104211377, LOC104221843, LOC104236335, LOC104214475, LOC104229768, LOC104236252, LOC104218772, LOC104219451, LOC104211724, LOC104223662, LOC104226407,
LOC104215700, LOC104236313, LOC104224199, LOC104243006, LOC104217172, LOC104240975, LOC104215161, LOC104232729, LOC104238075, LOC104240892, LOC104232886, LOC104226888, LOC104248091, LOC104244999, LOC104240559, LOC104224311, LOC104249652, LOC104247820, LOC104242079, LOC104213764, LOC104229505, LOC104231818, LOC104224356, LOC104248338, LOC104238473,
LOC104246282, LOC104226855, LOC104231062, LOC104233646, LOC104249679, LOC104233197, LOC104234303, LOC104225793, LOC104211290, LOC104228009, LOC104224851, LOC104230786, LOC104231669, LOC104231564, LOC104238252, LOC104215279, LOC104233313, LOC104223990, LOC104222402, LOC104242402, LOC104234448, LOC104242143, LOC104244678, LOC104217894, rbcL,
LOC104216339, LOC104210757, LOC104225964, LOC104237400, LOC104246535, LOC104227235, LOC104210565, LOC104238628, LOC104245810, LOC104210871, LOC104228106, LOC104231691, LOC104243376, LOC104234091, LOC104238766, LOC104225175, LOC104246133, LOC104238109, LOC104240698, LOC104216942, LOC104246469, LOC104217478, LOC104211862, LOC104216088, TRNAT-UGU,
LOC104236864, LOC104212406, LOC104212540, LOC104239472, LOC104213514, LOC104237187, LOC104243392, LOC104241039, LOC104216426, LOC104241377, LOC104247468, LOC104209945, LOC104223308, LOC104234409, LOC104213860, LOC104238624, LOC104232353, LOC104229964, LOC104241332, LOC104219777, LOC104222775, LOC104232349, LOC104249540, LOC104235333, LOC104249743,
LOC104244239, LOC104215191, LOC104237255, LOC104243420, LOC104210851, LOC104219983, LOC104240765, LOC104229893, LOC104221555, LOC104211501, LOC104249024, LOC104235816, LOC104210448, LOC104243852, LOC104248059, LOC104228854, LOC104220333, LOC104231913, LOC104231575, LOC104217029, LOC104210084, LOC104226698, LOC104236067, LOC104225112, LOC104214144,
LOC104246755, LOC104220461, LOC104246733, LOC104224064, LOC104245956, LOC104218077, LOC104236085, LOC104242734, LOC104247142, LOC104239245, LOC104229846, LOC104234235, LOC104237169, LOC104250092, LOC104237412, LOC104231727, LOC104227396, LOC104224239, LOC104248794, LOC104231281, LOC104239680, LOC104221478, LOC104211108, LOC104248924, LOC104219487,
LOC104248101, LOC104246158, LOC104244207, LOC104234981, LOC104222354, LOC104225839, LOC104248334, LOC104238712, LOC104249817, LOC104222860, LOC104228415, LOC104214665, LOC104228889, LOC104221925, LOC104224631, LOC104228219, LOC104216746, LOC104213040, LOC104245663, LOC104221854, LOC104238616, LOC104221413, LOC104240211, LOC104244595, LOC104221494,
LOC104217332, LOC104238707, LOC104228734, LOC104240024, LOC104248695, LOC104244212, LOC104218299, LOC104218685, LOC104242274, LOC104229427, LOC104229568, LOC104228179, LOC104236476, LOC104230901, LOC104238407, LOC104211492, LOC104237024, LOC104235947, LOC104220190, LOC104233703, LOC104249086, LOC104221859, LOC104209971, LOC104227555, LOC104224796,
LOC104219577, LOC104243907, LOC104235315, LOC104213968, LOC104247921, LOC104230604, LOC104241313, LOC104232062, LOC104224888, LOC104242443, LOC104210030, LOC104231605, LOC104219979, LOC104233539, LOC104228845, LOC104228947, LOC104245839, LOC104246990, LOC104217494, LOC104237212, LOC104246447, LOC104210191, LOC104241312, LOC104236730, LOC104248173,
LOC104249572, LOC104230227, LOC104235284, LOC104230529, LOC104228618, LOC104226253, LOC104234565, LOC104224749, LOC104217565, LOC104219765, LOC104232681, TRNAP-AGG, LOC104211960, LOC104217921, LOC104235831, LOC104247330, LOC104210099, LOC104239411, LOC104250055, LOC104237057, LOC104235688, LOC104249050, LOC104220689, LOC104219015, LOC104221199,
LOC104241991, LOC104214597, LOC104215739, LOC104216146, LOC104223329, LOC104241032, LOC104223936, LOC104244771, LOC104241139, LOC104243140, LOC104227266, LOC104239397, LOC104246364, LOC104226266, LOC104225308, LOC104243821, LOC104245573, LOC104212198, LOC104219478, LOC104233231, LOC104233025, LOC104244213, LOC104213092, LOC104226339, LOC104218490,
LOC104231888, LOC104234884, LOC104215340, LOC104249216, LOC104247962, LOC104236919, LOC104226887, LOC104212858, LOC104215697, LOC104210287, LOC104228187, LOC104243764, LOC104229702, LOC104239815, LOC104245209, LOC104216496, LOC104249979, LOC104244249, LOC104242638, LOC104217042, LOC104231486, LOC104245602, LOC104243562, LOC104217175, LOC104224403,
LOC104238960, LOC104242251, LOC104247904, LOC104216546, LOC104236622, LOC104219532, LOC104235665, LOC104235559, LOC104248301, LOC104248654, LOC104241507, TRNAH-AUG, LOC104217444, LOC104241659, LOC104213086, LOC104231590, LOC104213795, LOC104217058, LOC104237162, LOC104244634, LOC104222367, LOC104234572, LOC104225875, LOC104229814, LOC104230734,
LOC104241686, LOC104229590, LOC104224933, LOC104209980, LOC104249485, LOC104231400, LOC104239180, LOC104232572, LOC104230957, LOC104222523, LOC104245123, LOC104238869, LOC104238818, LOC104240914, LOC104241261, LOC104232875, LOC104247670, LOC104232083, LOC104220697, LOC104235216, LOC104211924, LOC104237122, LOC104227808, LOC104238923, LOC104247581,
LOC104217839, LOC104226510, LOC104228893, LOC104250046, LOC104211471, LOC104235806, LOC104217908, LOC104223614, LOC104216561, LOC104221415, LOC104212343, LOC104214653, LOC104228345, LOC104217723, LOC104242008, LOC104211987, LOC104214125, LOC104244274, LOC104211490, LOC104222696, LOC104217408, LOC104213891, LOC104245769, LOC104241200, LOC104247317,
LOC104225507, LOC104228564, LOC104222651, LOC104224663, LOC104247607, LOC104220619, LOC104243753, LOC104245241, LOC104231740, LOC104237815, LOC104227407, LOC104244348, LOC104241946, LOC104213597, LOC104224519, LOC104228983, LOC104236013, LOC104221906, LOC104220025, LOC104210876, LOC104210732, LOC104235085, LOC104247029, LOC104211207, LOC104216631,
LOC104223443, LOC104219756, LOC104249671, LOC104212427, LOC104237900, LOC104211114, LOC104223725, LOC104246418, LOC104211809, LOC104249802, LOC104216820, LOC104242010, LOC104237452, LOC104216807, LOC104231885, LOC104215465, LOC104225727, LOC104221222, LOC104222413, LOC104241941, LOC104243887, LOC104218056, LOC104234114, LOC104228594, LOC104249811,
LOC104219056, LOC104243902, LOC104219807, LOC104217271, LOC104217064, LOC104249342, LOC104222443, LOC104215199, LOC104223444, LOC104231856, LOC104217906, LOC104236695, LOC104225071, LOC104243858, LOC104225214, LOC104249332, LOC104222274, LOC104213636, LOC104219775, LOC104243912, LOC104218443, LOC104236638, LOC104211385, LOC104236347, LOC104245198,
LOC104215838, LOC104234504, LOC104247097, LOC104233129, LOC104243527, LOC104215045, LOC104221978, LOC104221799, LOC104247780, LOC104249076, LOC104242836, LOC104219368, LOC104233819, LOC104225256, LOC104214452, LOC104232342, LOC104236627, LOC104210539, LOC104222655, LOC104233445, LOC104233330, LOC104235916, LOC104249413, LOC104218846, LOC104240480,
LOC104236258, LOC104246319, LOC104245507, LOC104240205, LOC104212228, LOC104248884, LOC104244072, LOC104227490, LOC104222133, LOC104210490, LOC104242077, LOC104218728, LOC104243035, LOC104215000, LOC104248403, LOC104224278, LOC104214466, LOC104231366, LOC104216913, LOC104238664, LOC104223085, LOC104211215, LOC104218721, LOC104235354, LOC104232499,
LOC104232637, LOC104239073, LOC104218969, LOC104229935, LOC104232093, LOC104226528, LOC104224962, LOC104220834, LOC104214738, LOC104211442, TRNAQ-UUG, LOC104224986, LOC104230995, LOC104242751, LOC104214829, LOC104225170, LOC104233639, LOC104248478, LOC104220905, LOC104215132, LOC104237458, LOC104244974, atpF, LOC104239619, LOC104220800,
LOC104224001, LOC104240850, LOC104234349, LOC104236747, LOC104245298, LOC104240992, LOC104246847, LOC104215074, LOC104240256, LOC104234331, LOC104215246, LOC104241620, LOC104245466, LOC104242976, LOC104239665, LOC104236785, LOC104243063, LOC104216601, LOC104241839, LOC104215448, LOC104231084, LOC104224639, LOC104248455, LOC104220816, LOC104238100,
LOC104245446, LOC104246099, LOC104219179, LOC104225700, LOC104217475, LOC104247098, LOC104216780, LOC104244799, LOC104249228, LOC104243144, LOC104221348, LOC104224109, LOC104230115, LOC104232197, LOC104227202, LOC104227857, LOC104241424, LOC104237171, LOC104213477, LOC104221960, LOC104231308, LOC104228761, LOC104247247, LOC104223894, LOC104237988,
LOC104248980, LOC104223245, LOC104223107, LOC104239095, LOC104223410, LOC104240768, LOC104212527, LOC104236624, LOC104246143, LOC104210690, LOC104242464, LOC104245579, LOC104239543, LOC104245604, LOC104229530, LOC104226507, LOC104213639, LOC104226042, LOC104213887, LOC104218024, LOC104236850, LOC104245480, LOC104246170, LOC104231839, LOC104232555,
LOC104238758, LOC104244588, LOC104212935, LOC104220074, LOC104229969, LOC104233695, LOC104214811, LOC104213019, TRNAE-UUC, LOC104245057, LOC104245850, LOC104221800, LOC104210104, LOC104224071, LOC104249324, LOC104222931, LOC104239138, LOC104216397, TRNAR-CCG, LOC104217952, LOC104212641, LOC104215365, LOC104230589, LOC104213717, LOC104237409,
LOC104239232, LOC104247981, LOC104213749, LOC104237659, LOC104238217, LOC104228176, LOC104232603, LOC104226647, LOC104216312, LOC104227524, LOC104224080, LOC104221661, LOC104234145, LOC104247646, LOC104243892, LOC104249523, LOC104225468, LOC104211428, LOC104215236, LOC104241400, LOC104213625, LOC104231967, LOC104248349, LOC104221771, LOC104242741,
LOC104211373, LOC104223693, LOC104242817, TRNAR-UCU, LOC104227664, LOC104227966, LOC104233524, LOC104230750, LOC104247888, LOC104216108, LOC104218722, LOC104248295, LOC104249970, LOC104232230, LOC104218302, LOC104224498, LOC104231392, LOC104226131, LOC104223092, LOC104214554, LOC104249153, LOC104247734, LOC104218265, LOC104215220, LOC104222188,
LOC104210778, LOC104219588, LOC104217548, LOC104247770, LOC104245589, LOC104221605, LOC104232844, LOC104222346, LOC104240898, LOC104249425, LOC104241856, LOC104219393, LOC104210920, LOC104242613, TRNAT-CGU, LOC104222741, LOC104236273, LOC104246594, LOC104216531, LOC104215457, LOC104224723, LOC104219003, LOC104224037, LOC104237715, LOC104232942,
LOC104241293, LOC104249724, LOC104212882, LOC104215011, LOC104249739, LOC104219726, TRNAL-CAA, LOC104247442, LOC104245095, LOC104224824, LOC104239440, LOC104237398, LOC104221285, LOC104213237, LOC104243249, LOC104224530, LOC104210658, LOC104245590, LOC104211244, LOC104215214, LOC104210360, LOC104235066, LOC104215539, LOC104248938, LOC104250157,
LOC104231923, LOC104220206, LOC104225443, LOC104226276, LOC104232707, LOC104241462, LOC104245013, LOC104216433, LOC104217831, LOC104218412, LOC104243070, LOC104228406, LOC104239692, LOC104210645, LOC104240672, LOC104212474, LOC104247752, LOC104218308, LOC104219098, LOC104249083, LOC104237747, LOC104227817, LOC104235670, LOC104248003, LOC104238542,
LOC104242046, LOC104213769, LOC104243585, LOC104231367, LOC104222120, LOC104222390, LOC104241829, LOC104228738, LOC104213768, LOC104222125, LOC104229822, LOC104218890, LOC104237725, LOC104210619, LOC104228131, LOC104240121, LOC104228918, LOC104242092, LOC104232189, LOC104225973, LOC104247996, LOC104222779, LOC104211890, LOC104237819, LOC104237015,
LOC104240443, LOC104237814, LOC104213584, LOC104233774, LOC104210697, LOC104228674, LOC104215776, LOC104232203, LOC104211736, LOC104216545, LOC104246776, LOC104231113, LOC104230282, LOC104246025, LOC104218099, LOC104241133, LOC104218213, LOC104219144, LOC104247397, LOC104220491, LOC104244430, LOC104226956, LOC104214562, LOC104230356, LOC104225832,
LOC104245185, LOC104232212, LOC104214516, LOC104219980, LOC104239247, LOC104238650, LOC104216563, LOC104231189, LOC104232529, LOC104221068, LOC104214635, LOC104226983, LOC104243777, LOC104228168, LOC104218000, LOC104217733, LOC104234206, LOC104211066, LOC104237889, LOC104214614, LOC104215566, LOC104229895, LOC104222194, LOC104243861, LOC104230417
